Pathway: Nitrotoluene degradation - Methylovirgula ligni
KEGG pathway mlg00633
Organism: Methylovirgula ligni (Prokaryotes > Bacteria > Alphaproteobacteria > Methylovirgula)
Projected from a reference pathway through KEGG orthologs, so not all of it need apply to this organism.
Class: Metabolism > Xenobiotics biodegradation and metabolism

Reactions:
Trinitrotoluene => 4-Hydroxylamino-2,6-dinitrotoluene. Trinitrotoluene + 2 NADPH + 2 H+ <=> 4-Hydroxylamino-2,6-dinitrotoluene + 2 NADP+ + H2O (R08014, EC 1.-.-.-). Catalysed by N-ethylmaleimide reductase: CWB41_01410.
Trinitrotoluene => 4-Hydroxylamino-2,6-dinitrotoluene. Trinitrotoluene + 2 NADH + 2 H+ <=> 4-Hydroxylamino-2,6-dinitrotoluene + 2 NAD+ + H2O (R08017, EC 1.-.-.-). Catalysed by N-ethylmaleimide reductase: CWB41_01410.
Trinitrotoluene => 2-Hydroxylamino-4,6-dinitrotoluene. Trinitrotoluene + 2 NADH + 2 H+ <=> 2-Hydroxylamino-4,6-dinitrotoluene + 2 NAD+ + H2O (R08042, EC 1.-.-.-). Catalysed by N-ethylmaleimide reductase: CWB41_01410.
